# Nitrogen metabolism - Owenweeksia hongkongensis
KEGG pathway oho00910
Organism: Owenweeksia hongkongensis (Prokaryotes > Bacteria > Bacteroidota > Owenweeksia)
Derived from the reference map by orthology, which does not show that the pathway is active here.
Class: Metabolism > Energy metabolism

Reactions
- Nitrous oxide => Nitrogen. Nitrogen + 2 Ferricytochrome c + H2O <=> Nitrous oxide + 2 Ferrocytochrome c + 2 H+ (R02804, EC 1.7.2.4). Catalysed by nitrous-oxide reductase: Oweho_3463.
- Ammonia => L-Glutamine. ATP + L-Glutamate + Ammonia <=> ADP + Orthophosphate + L-Glutamine (R00253, EC 6.3.1.2). Catalysed by glutamine synthetase: Oweho_1430.
- L-Glutamate <=> Ammonia. L-Glutamate + NAD+ + H2O <=> 2-Oxoglutarate + Ammonia + NADH + H+ (R00243, EC 1.4.1.3). Catalysed by glutamate dehydrogenase (NAD(P)+): Oweho_3153, Oweho_3438.
- L-Glutamate <=> Ammonia. L-Glutamate + NADP+ + H2O <=> 2-Oxoglutarate + Ammonia + NADPH + H+ (R00248, EC 1.4.1.3, 1.4.1.4). Catalysed by glutamate dehydrogenase (NAD(P)+): Oweho_3153, Oweho_3438; glutamate dehydrogenase (NADP+): Oweho_2160.
- CO2 => HCO3-. HCO3- + H+ <=> CO2 + H2O (R10092, EC 4.2.1.1). Catalysed by carbonic anhydrase: Oweho_0569.
